Organism: Trypanosoma cruzi. Proteins placed by automatic annotation (unreviewed entries).

Sub-pathway: (S)-dihydroorotate from bicarbonate
Step 2 of 3: aspartate carbamoyltransferase (EC 2.1.3.2). Genes: C3747_31g124 (O15636), tcact3 (C3747_145g112, Q8WTN4), tcact2 (Q8WTN5), tcact1 (C3747_90g155, Q8WTN6), pyr2 (Q9UAH8)
  carbamoyl phosphate + L-aspartate = N-carbamoyl-L-aspartate + phosphate + H(+) [RHEA:20013]

Sub-pathway: UMP from orotate
Step 2 of 2: orotidine-5'-phosphate decarboxylase (EC 4.1.1.23). Genes: pyr6-5 (O76139)
  orotidine 5'-phosphate + H(+) = UMP + CO2 [RHEA:11596]

Not placed at a step:
Member: dihydroorotate oxidase (fumarate) (EC 1.3.98.1). Genes: tcdhod3 (C3747_90g156, Q33DN4), tcdhod1 (C3747_145g113, Q33DN6)
  (S)-dihydroorotate + fumarate = orotate + succinate [RHEA:30059]

Pathway: UMP biosynthesis via de novo pathway (pyrimidine metabolism) in Trypanosoma cruzi.
